AGORA2 Streptococcus constellatus subsp pharyngis SK1060: Citric acid cycle
Organism: Streptococcus constellatus subsp pharyngis SK1060
8 reactions and 5 genes.

1. malic enzyme (NAD), EC 1.1.1.38
   L-malate + NAD+ → CO2 + NADH + Pyruvate  (cytosol)
   Genes: g.23362.CDS.1262

2. ITP oxaloacetate carboxy lyase adding ITP phosphoenolpyruvate forming, irreversible
   ITP(3-) + Oxaloacetate → CO2 + IDP(3-) + Phosphoenolpyruvate  (cytosol)
   Genes: g.23362.CDS.920

3. phosphoenolpyruvate carboxykinase, EC 4.1.1.49
   ATP + Oxaloacetate → ADP + CO2 + Phosphoenolpyruvate  (cytosol)
   Genes: 1035184.3.peg.243 or 1035184.3.peg.244

4. fumarate reductase, EC 1.3.99.1
   Fumarate + Menaquinol 8 → Menaquinone 8 + Succinate  (cytosol)
   Genes: g.23362.CDS.154

5. succinate dehydrogenase, EC 1.3.5.2
   FAD + Succinate ⇌ FADH2 + Fumarate  (cytosol)
   Genes: g.23362.CDS.154

6. fumarate reductase, EC 1.3.99.1
   2-Demethylmenaquinol 8 + Fumarate → 2-Demethylmenaquinone 8 + Succinate  (cytosol)
   Genes: g.23362.CDS.154

7. succinate dehydrogenase (irreversible), EC 1.3.5.2
   Ubiquinone-8 + Succinate → Fumarate + Ubiquinol-8  (cytosol)
   Genes: g.23362.CDS.154

8. fumarate reductase, EC 1.3.99.1
   Fumarate + Ubiquinol-8 → Ubiquinone-8 + Succinate  (cytosol)

Genes: g.23362.CDS.154, g.23362.CDS.1262, g.23362.CDS.920, 1035184.3.peg.243, 1035184.3.peg.244